# Nicotinate and nicotinamide metabolism - Tsuneonella dongtanensis
KEGG pathway ado00760
Organism: Tsuneonella dongtanensis (Prokaryotes > Bacteria > Alphaproteobacteria > Tsuneonella)
Genes are placed on KEGG's reference pathway by orthology. The organism may not use every step.
Class: Metabolism > Metabolism of cofactors and vitamins

NAD biosynthesis, aspartate => quinolinate => NAD (module M00115, complete in this genome)
Step 1: L-Aspartate => Iminoaspartate. L-Aspartate + Oxygen <=> Iminoaspartate + Hydrogen peroxide (R00481, EC 1.4.3.16). Catalysed by L-aspartate oxidase: nadB (A6F68_00698).
Step 2: Iminoaspartate => Quinolinate. Quinolinate + 2 H2O + Orthophosphate <=> Iminoaspartate + Glycerone phosphate (R04292, EC 2.5.1.72). Catalysed by quinolinate synthase: nadA (A6F68_00964).
Step 3: Quinolinate => Nicotinate D-ribonucleotide. Nicotinate D-ribonucleotide + Diphosphate + CO2 <=> Quinolinate + 5-Phospho-alpha-D-ribose 1-diphosphate (R03348, EC 2.4.2.19). Catalysed by nicotinate-nucleotide pyrophosphorylase (carboxylating): nadC (A6F68_00546).
Step 4: Nicotinate D-ribonucleotide <=> Deamino-NAD+. ATP + Nicotinate D-ribonucleotide <=> Diphosphate + Deamino-NAD+ (R03005, EC 2.7.7.18). Catalysed by nicotinate-nucleotide adenylyltransferase: nadD (A6F68_00433).
Step 5: Deamino-NAD+ => NAD+. ATP + Deamino-NAD+ + L-Glutamine + H2O <=> AMP + Diphosphate + NAD+ + L-Glutamate (R00257, EC 6.3.5.1). Catalysed by NAD+ synthase (glutamine-hydrolysing): nadE (A6F68_01738).

Further reactions
* Maleamate => Maleic acid. Maleic acid + Ammonia <=> Maleamate + H2O (R03540, EC 3.5.1.107). Catalysed by maleamate amidohydrolase: nicF (A6F68_02624).
* Maleic acid <=> Fumarate (R01087, EC 5.2.1.1). Catalysed by maleate isomerase: maiA (A6F68_02581).
* Succinate semialdehyde => Succinate. Succinate semialdehyde + NAD+ + H2O <=> Succinate + NADH + H+ (R00713, EC 1.2.1.16). Catalysed by succinate-semialdehyde dehydrogenase / glutarate-semialdehyde dehydrogenase: araE (A6F68_00165).
* Succinate semialdehyde => Succinate. Succinate semialdehyde + NADP+ + H2O <=> Succinate + NADPH + H+ (R00714, EC 1.2.1.16, 1.2.1.79). Catalysed by succinate-semialdehyde dehydrogenase / glutarate-semialdehyde dehydrogenase: araE.
* Nicotinate D-ribonucleotide => Nicotinate D-ribonucleoside. Nicotinate D-ribonucleotide + H2O <=> Nicotinate D-ribonucleoside + Orthophosphate (R03346, EC 3.1.3.5). Catalysed by 5'-nucleotidase: yhcR (A6F68_00721); 5'/3'-nucleotidase: surE (A6F68_02475).
* Deamino-NAD+ => Nicotinate D-ribonucleotide. Deamino-NAD+ + H2O <=> AMP + Nicotinate D-ribonucleotide (R03004, EC 3.6.1.22, 3.6.1.9). Catalysed by NAD+ diphosphatase: nudC (A6F68_01833); nucleoside triphosphate diphosphatase: mazG (A6F68_02159).
* NAD+ => Nicotinamide D-ribonucleotide. NAD+ + H2O <=> AMP + Nicotinamide D-ribonucleotide (R00103, EC 3.6.1.22, 3.6.1.9). Catalysed by NAD+ diphosphatase: nudC; nucleoside triphosphate diphosphatase: mazG.
* Nicotinamide D-ribonucleotide <=> NAD+. ATP + Nicotinamide D-ribonucleotide <=> Diphosphate + NAD+ (R00137, EC 2.7.7.18). Catalysed by nicotinate-nucleotide adenylyltransferase: nadD.
* NAD+ => NADP+. ATP + NAD+ <=> ADP + NADP+ (R00104, EC 2.7.1.23). Catalysed by NAD+ kinase: ppnK (A6F68_01930).
* NAD+ => Nicotinamide. NAD+ + Histone N6-acetyl-L-lysine + H2O <=> Nicotinamide + Histone-L-lysine + O-Acetyl-ADP-ribose + H+ (R10633, EC 2.3.1.286). Catalysed by NAD-dependent protein deacetylase/lipoamidase: cobB (A6F68_00004).
* NAD+ => Nicotinamide. NAD+ + Protein N6-acetyl-L-lysine + H2O <=> Nicotinamide + Protein lysine + O-Acetyl-ADP-ribose + H+ (R10634, EC 2.3.1.286). Catalysed by NAD-dependent protein deacetylase/lipoamidase: cobB.
* NAD+ <=> NADP+. NADPH + NAD+ + H+ <=> NADP+ + NADH + H+ (R13176, EC 7.1.1.1). Catalysed by proton-translocating NAD(P)+ transhydrogenase subunit alpha: pntAA (A6F68_01605), pntA (A6F68_01606); proton-translocating NAD(P)+ transhydrogenase subunit beta: pntB (A6F68_01607).
* Nicotinamide D-ribonucleotide => Nicotinate D-ribonucleotide. Nicotinamide D-ribonucleotide + H2O <=> Nicotinate D-ribonucleotide + Ammonia (R02322, EC 3.5.1.42). Catalysed by nicotinamide-nucleotide amidase: pncC (A6F68_02169).
* Nicotinamide D-ribonucleotide => Nicotinamide-beta-riboside. Nicotinamide D-ribonucleotide + H2O <=> Nicotinamide-beta-riboside + Orthophosphate (R02323, EC 3.1.3.5). Catalysed by 5'-nucleotidase: yhcR; 5'/3'-nucleotidase: surE.

Modules complete in this genome
* NAD biosynthesis, aspartate => quinolinate => NAD (M00115)
